Fatty acid metabolism in Leptonychotes weddellii

Class: Lipid metabolism. Proteins placed by automatic annotation (unreviewed entries).

Member: unspecific monooxygenase (EC 1.14.14.1). Genes: LOC102726765 (A0A2U3Z3S2)
  an organic molecule + reduced [NADPH--hemoprotein reductase] + O2 = an alcohol + oxidized [NADPH--hemoprotein reductase] + H2O + H(+) [RHEA:17149]
  (5Z,8Z,11Z,14Z,17Z)-eicosapentaenoate + reduced [NADPH--hemoprotein reductase] + O2 = 19-hydroxy-(5Z,8Z,11Z,14Z,17Z)-eicosapentaenoate + oxidized [NADPH--hemoprotein reductase] + H2O + H(+) [RHEA:39787]
  (5Z,8Z,11Z)-eicosatrienoate + reduced [NADPH--hemoprotein reductase] + O2 = 19-hydroxy-(5Z,8Z,11Z)-eicosatrienoate + oxidized [NADPH--hemoprotein reductase] + H2O + H(+) [RHEA:50076]
  dodecanoate + reduced [NADPH--hemoprotein reductase] + O2 = 11-hydroxydodecanoate + oxidized [NADPH--hemoprotein reductase] + H2O + H(+) [RHEA:39751]
  (4Z,7Z,10Z,13Z,16Z,19Z)-docosahexaenoate + reduced [NADPH--hemoprotein reductase] + O2 = 21-hydroxy-(4Z,7Z,10Z,13Z,16Z,19Z)-docosahexaenoate + oxidized [NADPH--hemoprotein reductase] + H2O + H(+) [RHEA:50088]
  tetradecanoate + reduced [NADPH--hemoprotein reductase] + O2 = 13-hydroxytetradecanoate + oxidized [NADPH--hemoprotein reductase] + H2O + H(+) [RHEA:50096]
Member. Genes: LOC102743449 (A0A7F8PZ37), ACOT12 (A0A7F8Q6I7)
  butanoyl-CoA + H2O = butanoate + CoA + H(+) [RHEA:40111]
Other members. Genes: LOC102726182 (A0A2U3XKE5)
